Pentose phosphate pathway in Prevotella oulorum ATCC 43324
Subsystem of AGORA2 Prevotella oulorum ATCC 43324, a genome-scale metabolic model of Prevotella oulorum ATCC 43324, version 2.01. It holds 12 reactions and 8 genes.
Reactions are grouped by the subsystem they have in other AGORA2 strains.

reaction | equation | compartment | EC | gene rule | PMID
Deoxyribokinase | ATP + 2-deoxy-D-ribose → 2-deoxy-D-ribose 5-phosphate(2-) + ADP + H+ | cytoplasm | 2.7.1.15 | B5D19_RS02330 | -
2-Deoxy-D-ribose-5-phosphate acetaldehyde-lyase | 2-deoxy-D-ribose 5-phosphate(2-) ⇌ Acetaldehyde + Glyceraldehyde 3-phosphate | cytoplasm | 4.1.2.4 | B5D19_RS02540 | -
Transaldolase | Glyceraldehyde 3-phosphate + Sedoheptulose 7-phosphate ⇌ D-Erythrose 4-phosphate + D-Fructose 6-phosphate | cytoplasm | 2.2.1.2 | - | -
Sedoheptulose 1,7-bisphosphate D-glyceraldehyde-3-phosphate-lyase | Sedoheptulose 1,7-bisphosphate ⇌ Dihydroxyacetone phosphate + D-Erythrose 4-phosphate | cytoplasm | 4.1.2.13 | B5D19_RS05405 | -
Transketolase | D-Erythrose 4-phosphate + D-xylulose 5-phosphate(2-) ⇌ D-Fructose 6-phosphate + Glyceraldehyde 3-phosphate | cytoplasm | 2.2.1.1 | B5D19_RS00865 | -
Transketolase | alpha-D-Ribose 5-phosphate + D-xylulose 5-phosphate(2-) ⇌ Glyceraldehyde 3-phosphate + Sedoheptulose 7-phosphate | cytoplasm | 2.2.1.1 | B5D19_RS00865 | -
ATPSedoheptulose 7-phosphate 1-phosphotransferase | ATP + Sedoheptulose 7-phosphate → ADP + H+ + Sedoheptulose 1,7-bisphosphate | cytoplasm | 2.7.1.11 | B5D19_RS10300 | -
2-Deoxy-D-Ribose 1-Phosphate 1, 5-Phosphomutase Ec:5.4.2.7 | 2-Deoxy-D-ribose 1-phosphate ⇌ 2-deoxy-D-ribose 5-phosphate(2-) | cytoplasm | 5.4.2.7 | - | -
Ribokinase | ATP + D-ribose → ADP + H+ + alpha-D-Ribose 5-phosphate | cytoplasm | 2.7.1.15 | B5D19_RS02330 | -
Phosphoribosylpyrophosphate Synthetase | ATP + alpha-D-Ribose 5-phosphate ⇌ AMP + H+ + 5-Phospho-alpha-D-ribose 1-diphosphate | cytoplasm | 2.7.6.1 | B5D19_RS02855 | -
Ribose-5-Phosphate Isomerase | alpha-D-Ribose 5-phosphate ⇌ D-ribulose 5-phosphate(2-) | cytoplasm | 5.3.1.6 | B5D19_RS00870 | -
Ribulose 5-Phosphate 3-Epimerase | D-ribulose 5-phosphate(2-) ⇌ D-xylulose 5-phosphate(2-) | cytoplasm | 5.1.3.1 | B5D19_RS05615 | -

Genes: B5D19_RS02330, B5D19_RS02540, B5D19_RS05405, B5D19_RS10300, B5D19_RS02855, B5D19_RS05615, B5D19_RS00870, B5D19_RS00865